Pathway: ABC transporters - Alistipes shahii
KEGG pathway ash02010
Organism: Alistipes shahii (Prokaryotes > Bacteria > Bacteroidota > Alistipes)
Projected from a reference pathway through KEGG orthologs, so not all of it need apply to this organism.
Class: Environmental Information Processing > Membrane transport

Interactions and regulation (reference wiring, genes placed by orthology):
Lipoprotein is linked to AL1_02360 [lolD] (relation type not given).
Lipopolysaccharide is linked to the complex of AL1_03120 [lptB]/AL1_13340 [lptB] + AL1_15080 [lptG] + AL1_06840 [lptF] (relation type not given).
Phospholipid is linked to the complex of AL1_24050 [mlaF] + AL1_24040 [mlaE] + AL1_26250 [mlaD] (relation type not given).
Zinc cation is linked to the complex of AL1_10140 [znuC]/AL1_28010 [znuC] + AL1_28000 [znuA] (relation type not given).

Genes:
AL1_26250: ABC-type transport system involved in resistance to organic solvents, periplasmic component [K02067]
AL1_24040: ABC-type transport system involved in resistance to organic solvents, permease component [K02066]
AL1_24050: ABC-type transport system involved in resistance to organic solvents, ATPase component [K02065]
AL1_28000: ABC-type metal ion transport system, periplasmic component/surface adhesin [K09815]
AL1_10140: ABC-type Mn/Zn transport systems, ATPase component [K09817; EC 7.2.2.20]
AL1_28010: ABC-type Mn/Zn transport systems, ATPase component [K09817; EC 7.2.2.20]
AL1_02360: ABC-type antimicrobial peptide transport system, ATPase component [K09810; EC 7.6.2.-]
AL1_06840: Predicted permeases [K07091]
AL1_15080: Predicted permeases [K11720]
AL1_03120: ABC-type branched-chain amino acid transport systems, ATPase component [K06861; EC 7.5.2.5]
AL1_13340: ABC-type (unclassified) transport system, ATPase component [K06861; EC 7.5.2.5]
AL1_17320: Cell division protein [K09811]
AL1_04810: Predicted ATPase involved in cell division [K09812]
AL1_09120: ABC-type multidrug transport system, ATPase and permease components [K14698; EC 7.-.-.-]
AL1_09110: ABC-type multidrug transport system, ATPase and permease components [K14699; EC 7.-.-.-]
AL1_29780: ABC-type multidrug transport system, ATPase and permease components [K11085; EC 7.5.2.6]
